ABC transporters - Pseudoalteromonas agarivorans
KEGG pathway paga02010
Organism: Pseudoalteromonas agarivorans (Prokaryotes > Bacteria > other Gammaproteobacteria > Pseudoalteromonas)
Projected from a reference pathway through KEGG orthologs, so not all of it need apply to this organism.
Class: Environmental Information Processing > Membrane transport

Interactions and regulation (reference wiring, genes placed by orthology)
Key: -> activation, -| inhibition, => induced expression, =| repressed expression, --- binding, -+- dissociation, ..> indirect effect, -/- lost interaction, ... state change.
Orthophosphate is linked to the complex of pstB + pstA + pstC + pstS (relation type not given)
Sodium cation is linked to the complex of natA + natB (relation type not given)
Fe3+ is linked to the complex of afuC + afuB + afuA (relation type not given)
Molybdate is linked to the complex of modF + modC + modB + modA (relation type not given)
Lipoprotein is linked to the complex of lolD + lolE (relation type not given)
Lipopolysaccharide is linked to the complex of lptB + lptG + lptF (relation type not given)
Heme is linked to the complex of ccmA + ccmB + ccmC (relation type not given)
Maltose/Maltodextrin is linked to malK (relation type not given)
Betaine/Choline/L-Proline is linked to proX (relation type not given)
Galactose oligosaccharide/Cyclomaltodextrin/Maltodextrin is linked to malK (relation type not given)
Mannitol/D-Sorbitol is linked to the complex of malK + smoG + smoF + smoE (relation type not given)
alpha,alpha-Trehalose/Maltose is linked to malK (relation type not given)
Phospholipid is linked to the complex of mlaF + mlaE + mlaC + mlaD + mlaB (relation type not given)
Vitamin B12 is linked to btuF (relation type not given)
AI-2/D-Ribose/D-Xylose is linked to rbsB (relation type not given)

Genes
proX (PAGA_a1565): glycine betaine/proline transport system substrate-binding protein [K02002]
afuC (PAGA_a1931): iron(III) transport system ATP-binding protein [K02010; EC 7.2.2.7]
afuC (PAGA_a3407): iron(III) transport system ATP-binding protein [K02010; EC 7.2.2.7]
afuB (PAGA_a1933): iron(III) transport system permease protein [K02011]
afuB (PAGA_a3408): iron(III) transport system permease protein [K02011]
afuA (PAGA_a1934): iron(III) transport system substrate-binding protein [K02012]
afuA (PAGA_a3409): iron(III) transport system substrate-binding protein [K02012]
modC (PAGA_a2266): molybdate transport system ATP-binding protein [K02017; EC 7.3.2.5]
modB (PAGA_a2267): molybdate transport system permease protein [K02018]
modA (PAGA_a2268): molybdate transport system substrate-binding protein [K02020]
pstB (PAGA_a3511): phosphate transport system ATP-binding protein [K02036; EC 7.3.2.1]
pstC (PAGA_a3513): phosphate transport system permease protein [K02037]
pstA (PAGA_a3512): phosphate transport system permease protein [K02038]
pstS (PAGA_a0763): phosphate transport system substrate-binding protein [K02040]
pstS (PAGA_a1926): phosphate transport system substrate-binding protein [K02040]
mlaF (PAGA_a3350): phospholipid/cholesterol/gamma-HCH transport system ATP-binding protein [K02065]
mlaE (PAGA_a3349): phospholipid/cholesterol/gamma-HCH transport system permease protein [K02066]
mlaD (PAGA_a3348): phospholipid/cholesterol/gamma-HCH transport system substrate-binding protein [K02067]
ccmA (PAGA_a1139): heme exporter protein A [K02193; EC 7.6.2.5]
ccmB (PAGA_a1140): heme exporter protein B [K02194]
ccmC (PAGA_a1141): heme exporter protein C [K02195]
ccmD (PAGA_a1142): heme exporter protein D [K02196]
modF (PAGA_a0307): molybdate transport system ATP-binding protein [K05776]
btuF (PAGA_a0687): vitamin B12 transport system substrate-binding protein [K06858]
lptB (PAGA_a3356): lipopolysaccharide export system ATP-binding protein [K06861; EC 7.5.2.5]
lptF (PAGA_a3105): lipopolysaccharide export system permease protein [K07091]
mlaB (PAGA_a3346): phospholipid transport system transporter-binding protein [K07122]
mlaC (PAGA_a1444): phospholipid transport system substrate-binding protein [K07323]
mlaC (PAGA_a3347): phospholipid transport system substrate-binding protein [K07323]
natB (PAGA_a1876): sodium transport system permease protein [K09696]
natA (PAGA_a1875): sodium transport system ATP-binding protein [K09697; EC 7.2.2.4]
lolE (PAGA_a2151): lipoprotein-releasing system permease protein [K09808]
lolE (PAGA_a2154): lipoprotein-releasing system permease protein [K09808]
lolD (PAGA_a2152): lipoprotein-releasing system ATP-binding protein [K09810; EC 7.6.2.-]
ftsX (PAGA_a3451): cell division transport system permease protein [K09811]
ftsE (PAGA_a3453): cell division transport system ATP-binding protein [K09812]
malK (PAGA_a2003): multiple sugar transport system ATP-binding protein [K10111; EC 7.5.2.-]
smoE (PAGA_a2006): sorbitol/mannitol transport system substrate-binding protein [K10227]
smoF (PAGA_a2005): sorbitol/mannitol transport system permease protein [K10228]
smoG (PAGA_a2004): sorbitol/mannitol transport system permease protein [K10229]
rbsB (PAGA_a3223): ribose transport system substrate-binding protein [K10439]
msbA (PAGA_a1837): ATP-binding cassette, subfamily B, bacterial MsbA [K11085; EC 7.5.2.6]
lptG (PAGA_a3104): lipopolysaccharide export system permease protein [K11720]
lapB (PAGA_a1051): ATP-binding cassette, subfamily C, bacterial LapB [K12541]
cydC (PAGA_a1289): ATP-binding cassette, subfamily C, bacterial CydC [K16012]
cydD (PAGA_a1290): ATP-binding cassette, subfamily C, bacterial CydD [K16013]
PAGA_a1790: ATP-binding cassette, subfamily B, bacterial [K18893]
dppA (PAGA_a1256): dipeptide transport system substrate-binding protein [K19226]
dppB (PAGA_a1255): dipeptide transport system permease protein [K19227]
dppC (PAGA_a1254): dipeptide transport system permease protein [K19228]
dppD (PAGA_a1253): dipeptide transport system ATP-binding protein [K19229]
dppF (PAGA_a1252): dipeptide transport system ATP-binding protein [K19230]
PAGA_a2181: ATP-binding cassette, subfamily B, bacterial [K24821]
